# Sulfur metabolism - Sporomusa paucivorans
KEGG pathway spax00920
Organism: Sporomusa paucivorans (Prokaryotes > Bacteria > other Bacillota > Sporomusa)
Derived from the reference map by orthology, which does not show that the pathway is active here.
Only part of this genome's gene assignments is listed here.
Class: Metabolism > Energy metabolism

Sulfur is an essential element for life and the metabolism of organic sulfur compounds plays an important role in the global sulfur cycle. Sulfur occurs in various oxidation states ranging from +6 in sulfate to -2 in sulfide (H2S). Sulfate reduction can occur in both an energy consuming assimilatory pathway and an energy producing dissimilatory pathway. The assimilatory pathway, which is found in a wide range of organisms, produces reduced sulfur compounds for the biosynthesis of S-containing amino acids and does not lead to direct excretion of sulfide. In the dissimilatory pathway, which is restricted to obligatory anaerobic bacterial and archaeal lineages, sulfate (or sulfur) is the terminal electron acceptor of the respiratory chain producing large quantities of inorganic sulfide. Both pathways start from the activation of sulfate by reaction with ATP to form adenylyl sulfate (APS). In the assimilatory pathway APS is converted to 3'-phosphoadenylyl sulfate (PAPS) and then reduced to sulfite, and sulfite is further reduced to sulfide by the assimilatory sulfite reductase. In the dissimilatory pathway APS is directly reduced to sulfite, and sulfite is further reduced to sulfide by the dissimilatory sulfite reductase. The capacity for oxidation of sulfur is quite widespread among bacteria and archaea, comprising phototrophs and chemolithoautotrophs. The SOX (sulfur-oxidation) system is a well-known sulfur oxidation pathway and is found in both photosynthetic and non-photosynthetic sulfur-oxidizing bacteria. Green sulfur bacteria and purple sulfur bacteria carry out anoxygenic photosynthesis with reduced sulfur compounds such as sulfide and elemental sulfur, as well as thiosulfate (in some species with the SOX system), as the electron donor for photoautotrophic growth. In some chemolithoautotrophic sulfur oxidizers (such as Thiobacillus denitrificans), it has been suggested that dissimilatory sulfur reduction enzymes operate in the reverse direction, forming a sulfur oxidation pathway from sulfite to APS and then to sulfate.

Reactions:
  Sulfate <=> Adenylyl sulfate. ATP + Sulfate <=> Diphosphate + Adenylyl sulfate (R00529, EC 2.7.7.4). Catalysed by sulfate adenylyltransferase subunit 2: cysD (SPX_08160).
